EMBL GEMs Pseudomonas balearica DSM 6083 DSM6083 SP1402: Methionine Metabolism
Organism: Pseudomonas balearica DSM 6083 DSM6083 SP1402
12 reactions and 13 genes.
The model file names no subsystems; reactions are grouped by the subsystem or pathway that their identifiers have in BiGG, VMH, KEGG or MetaCyc, so a group may be only a fragment of its pathway.

reaction | equation | compartment | EC | gene rule | PMID
HSERTA: Homoserine O trans acetylase | Acetyl-CoA + L-Homoserine <=> CoA + O Acetyl L homoserine | cytosol | 2.3.1.31 | CL52_RS00685 or (metW and metX) | -
AHSERL2: O acetylhomoserine  thiol  lyase | Hydrogen sulfide + O Acetyl L homoserine => Acetate + H+ + L-Homocysteine | cytosol | 2.5.1.49 | CL52_RS02640 | -
AHCi: Adenosylhomocysteinase | S-Adenosyl-L-homocysteine + H2O <=> Adenosine + L-Homocysteine | cytosol | 3.3.1.1 | ahcY | -
METS: Methionine synthase | 5-Methyltetrahydrofolate + L-Homocysteine => H+ + L-Methionine + 5,6,7,8-Tetrahydrofolate | cytosol | 2.1.1.13 | metE or metH | -
METAT: Methionine adenosyltransferase | ATP + H2O + L-Methionine => S-Adenosyl-L-methionine + Phosphate + Diphosphate | cytosol | 2.5.1.6 | metK | -
CYTOM: Cytosine 5 methyltransferase | S-Adenosyl-L-methionine + Cytosine <=> S-Adenosyl-L-homocysteine + H+ + 5-Methylcytosine | cytosol | 2.1.1.37 | - | -
AHCYSNS: S-adenosylhomocysteine nucleosidase | S-Adenosyl-L-homocysteine + H2O => Adenine + S-Ribosyl-L-homocysteine | cytosol | 3.2.2.9 | dgt | -
METOX1s: Methionine oxidation (spontaneous) | Hydrogen peroxide + L-Methionine => H2O + L-Methionine Sulfoxide | cytosol | - | none (spontaneous) | -
METSOXR1: L-methionine-S-oxide reductase | L-Methionine Sulfoxide + Reduced thioredoxin => H2O + L-Methionine + Oxidized thioredoxin | cytosol | 1.8.4.14 | (trxA and msrA) or (CL52_RS13755 and msrA) or (trxA and msrA) | -
METOX2s: Methionine oxidation 2 (spontaneous) | Hydrogen peroxide + L-Methionine => H2O + L-methionine-R-sulfoxide | cytosol | - | none (spontaneous) | -
METSOXR2: L-methionine-R-sulfoxide reductase | L-methionine-R-sulfoxide + Reduced thioredoxin => H2O + L-Methionine + Oxidized thioredoxin | cytosol | 1.8.4.14 | (trxA and msrB) or (msrB and CL52_RS13755) or (msrB and trxA) | -
METS_1: METS | 5-Methyltetrahydrofolate + L-Homocysteine => L-Methionine + 5,6,7,8-Tetrahydrofolate | cytosol | 2.1.1.13 | metE | -